# Protein biosynthesis > ribosome biogenesis > large ribosomal subunit (LSU) > LSU proteome > component RPL15

Organism: Gossypium hirsutum
Source: MapMan bin assignment (PLAZA 5.0)

Genes assigned to this bin (10):
- Gohir.D11G026300
- Gohir.D11G043200
- Gohir.A12G215800
- Gohir.D12G218400
- Gohir.A11G039900
- Gohir.A07G042200
- Gohir.D07G046500
- Gohir.D10G105201
- Gohir.A11G027100
- Gohir.A12G215733

Identifier: 17.1.2.1.16
Parent bin: Protein biosynthesis > ribosome biogenesis > large ribosomal subunit (LSU) > LSU proteome
